# Homologous recombination - Baekduia alba
KEGG pathway bala03440
Organism: Baekduia alba (Prokaryotes > Bacteria > Actinomycetota > Baekduia)
Genes are placed on KEGG's reference pathway by orthology. The organism may not use every step.
Class: Genetic Information Processing > Replication and repair

[Genes]
DSM104299_03009: RecJ-like ssDNA exonuclease [K07462; EC 3.1.-.-]
DSM104299_05804: single strand DNA binding protein [K03111]
recF (DSM104299_00003): DNA replication and repair protein RecF [K03629]
recO (DSM104299_03070): DNA repair protein RecO [K03584]
recR (DSM104299_01019): Recombination protein RecR [K06187]
recA (DSM104299_02936): Protein RecA [K03553]
polA_1 (DSM104299_03521): DNA polymerase I [K02335; EC 2.7.7.7]
ruvA (DSM104299_03019): Holliday junction ATP-dependent DNA helicase RuvA [K03550]
ruvB (DSM104299_03018): Holliday junction ATP-dependent DNA helicase RuvB [K03551; EC 5.6.2.4]
ruvC (DSM104299_03020): Crossover junction endodeoxyribonuclease RuvC [K01159; EC 3.1.21.10]
recG (DSM104299_02435): ATP-dependent DNA helicase RecG [K03655; EC 5.6.2.4]
recB (DSM104299_01684): RecBCD enzyme subunit RecB [K03582; EC 3.1.11.5]
recC (DSM104299_01683): RecBCD enzyme subunit RecC [K03583; EC 3.1.11.5]
recD (DSM104299_01685): RecBCD enzyme subunit RecD [K03581; EC 3.1.11.5]
recD2 (DSM104299_02947): ATP-dependent RecD-like DNA helicase [K03581; EC 3.1.11.5]
dnaE (DSM104299_02552): DNA polymerase III subunit alpha [K02337; EC 2.7.7.7]
dnaN (DSM104299_00002): Beta sliding clamp [K02338; EC 2.7.7.7]
dnaX (DSM104299_01017): DNA polymerase III subunit gamma/tau [K02343; EC 2.7.7.7]
yqeN (DSM104299_03579): putative protein YqeN [K02340; EC 2.7.7.7]
DSM104299_05291: clamp loader of DNA polymerase [K02341; EC 2.7.7.7]
DSM104299_01934: DNA polymerase exonuclease subunit [K02342; EC 2.7.7.7]
DSM104299_05271: DNA polymerase exonuclease subunit [K02342; EC 2.7.7.7]
priA (DSM104299_02401): Primosomal protein N' [K04066; EC 5.6.2.4]
